Ether lipid metabolism - Skermania pinensis
KEGG pathway spin00565
Organism: Skermania pinensis (Prokaryotes > Bacteria > Actinomycetota > Skermania)
Projected from a reference pathway through KEGG orthologs, so not all of it need apply to this organism.
Class: Metabolism > Lipid metabolism

Reactions:
  O-1-Alk-1-enyl-2-acyl-sn-glycero-3-phosphoethanolamine => 1-Alkenyl-2-acylglycerol. O-1-Alk-1-enyl-2-acyl-sn-glycero-3-phosphoethanolamine + H2O <=> 1-Alkenyl-2-acylglycerol + Ethanolamine phosphate (R07381, EC 3.1.4.3). Catalysed by phospholipase C: KV203_11355.
  Acylglycerone phosphate => O-Alkylglycerone phosphate. Acylglycerone phosphate + Long-chain alcohol <=> O-Alkylglycerone phosphate + Long-chain acid anion (R04311, EC 2.5.1.26). Catalysed by alkyldihydroxyacetonephosphate synthase: KV203_15870.
